Organism: Canis lupus familiaris. Proteins placed by automatic annotation (unreviewed entries).

Sub-pathway: (S)-lactate from pyruvate
Step 1 of 1: L-lactate dehydrogenase (EC 1.1.1.27). Genes: LDHC (H9N9H2), LDHAL6B (A0A8I3MH49), LOC609911 (A0A8I3MII5), LOC490690 (A0A8I3MMN3), ENSCAFG00845007136.1 (A0A8I3N502), LDHB (A0A8I3NUJ8), ENSCAFG00845024263.1 (A0A8I3PQX3), ENSCAFG00845028629.1 (A0A8I3PX09), ENSCAFG00845004345.1 (A0A8I3RTH1), ENSCAFG00845015232.1 (A0A8I3S1C9), ENSCAFG00845026256.1 (A0A8I3S5T9), LOC100684709 (A0A8I3S6H4)
  (S)-lactate + NAD(+) = pyruvate + NADH + H(+) [RHEA:23444]

Pathway: pyruvate fermentation to lactate (fermentation) in Canis lupus familiaris.
